# Xylene degradation - Sphingomonas hankookensis
KEGG pathway shan00622
Organism: Sphingomonas hankookensis (Prokaryotes > Bacteria > Alphaproteobacteria > Sphingomonas)
The steps and any description are KEGG's general ones. This genome's genes are matched to them by orthology.
Class: Metabolism > Xenobiotics biodegradation and metabolism

Reactions
- 4-Methylbenzyl alcohol => p-Tolualdehyde. 4-Methylbenzyl alcohol + NAD+ <=> p-Tolualdehyde + NADH + H+ (R05282, EC 1.1.1.90). Catalysed by aryl-alcohol dehydrogenase: PPZ50_10820.
- 2-Methylbenzyl alcohol => 2-Methylbenzaldehyde. 2-Methylbenzyl alcohol + NAD+ <=> 2-Methylbenzaldehyde + NADH + H+ (R05348, EC 1.1.1.90). Catalysed by aryl-alcohol dehydrogenase: PPZ50_10820.
- 3-Methylbenzyl alcohol => 3-Methylbenzaldehyde. 3-Methylbenzyl alcohol + NAD+ <=> 3-Methylbenzaldehyde + NADH + H+ (R05347, EC 1.1.1.90). Catalysed by aryl-alcohol dehydrogenase: PPZ50_10820.
- 2-Hydroxy-2,4-pentadienoate => 4-Hydroxy-2-oxopentanoate. 2-Hydroxy-2,4-pentadienoate + H2O <=> 4-Hydroxy-2-oxopentanoate (R02601, EC 4.2.1.80). Catalysed by 2-keto-4-pentenoate hydratase: PPZ50_15655.
